Organism: Patiriisocius marinus. Proteins placed by automatic annotation (unreviewed entries).

Sub-pathway: glycine from L-serine
Step 1 of 1: glycine hydroxymethyltransferase (EC 2.1.2.1). Genes: glyA (ULMA_29940, A0A5J4J0R5)
  (6R)-5,10-methylene-5,6,7,8-tetrahydrofolate + glycine + H2O = (6S)-5,6,7,8-tetrahydrofolate + L-serine [RHEA:15481]

Pathway: glycine biosynthesis (amino-acid biosynthesis) in Patiriisocius marinus.
